Glycine biosynthesis in Nocardioides lianchengensis

Class: Amino-acid biosynthesis. Proteins placed by automatic annotation (unreviewed entries).

Sub-pathway: glycine from L-serine
Step 1 of 1: glycine hydroxymethyltransferase (EC 2.1.2.1). Genes: glyA (SAMN05421872_11293, A0A1G6YLZ8)
  (6R)-5,10-methylene-5,6,7,8-tetrahydrofolate + glycine + H2O = (6S)-5,6,7,8-tetrahydrofolate + L-serine [RHEA:15481]
